L-tryptophan biosynthesis in Photobacterium aphoticum

Class: Amino-acid biosynthesis. Proteins placed by automatic annotation (unreviewed entries).

Sub-pathway: L-tryptophan from chorismate
Step 1 of 5: anthranilate synthase (EC 4.1.3.27). Genes: ABT58_14565 (A0A0J1GL93)
  chorismate + L-glutamine = anthranilate + pyruvate + L-glutamate + H(+) [RHEA:21732]
Step 2 of 5: anthranilate phosphoribosyltransferase (EC 2.4.2.18). Genes: trpD (ABT58_14555, A0A0J1JEX2)
  N-(5-phospho-beta-D-ribosyl)anthranilate + diphosphate = 5-phospho-alpha-D-ribose 1-diphosphate + anthranilate [RHEA:11768]
Step 4 of 5: indole-3-glycerol-phosphate synthase (EC 4.1.1.48); phosphoribosylanthranilate isomerase (EC 5.3.1.24). Genes: trpC (ABT58_14550, A0A0J1GKQ1)
  1-(2-carboxyphenylamino)-1-deoxy-D-ribulose 5-phosphate + H(+) = (1S,2R)-1-C-(indol-3-yl)glycerol 3-phosphate + CO2 + H2O [RHEA:23476]
  N-(5-phospho-beta-D-ribosyl)anthranilate = 1-(2-carboxyphenylamino)-1-deoxy-D-ribulose 5-phosphate [RHEA:21540]
Step 5 of 5: tryptophan synthase (EC 4.2.1.20). Genes: trpB (ABT58_14545, A0A090QSF1), trpA (ABT58_14540, A0A0J1GL88), trpB (ABT58_21650, A0A0J1JAQ5)
  (1S,2R)-1-C-(indol-3-yl)glycerol 3-phosphate + L-serine = D-glyceraldehyde 3-phosphate + L-tryptophan + H2O [RHEA:10532]
